Prephenate biosynthesis in Desulfuromonas soudanensis

Class: Metabolic intermediate biosynthesis. Proteins placed by automatic annotation (unreviewed entries).

Sub-pathway: prephenate from chorismate
Step 1 of 1: chorismate mutase (EC 5.4.99.5); prephenate dehydratase (EC 4.2.1.51). Genes: pheA (DSOUD_1380, A0A0M4D5R3)
  chorismate = prephenate [RHEA:13897]
  prephenate + H(+) = 3-phenylpyruvate + CO2 + H2O [RHEA:21648]
